Organism: Haematospirillum jordaniae. Proteins placed by automatic annotation (unreviewed entries).

Sub-pathway: 1-deoxy-D-xylulose 5-phosphate from D-glyceraldehyde 3-phosphate and pyruvate
Step 1 of 1: 1-deoxy-D-xylulose-5-phosphate synthase (EC 2.2.1.7). Genes: dxs (AY555_06780, A0A143DDX9)
  D-glyceraldehyde 3-phosphate + pyruvate + H(+) = 1-deoxy-D-xylulose 5-phosphate + CO2 [RHEA:12605]

Pathway: 1-deoxy-D-xylulose 5-phosphate biosynthesis (metabolic intermediate biosynthesis) in Haematospirillum jordaniae.
